A KEGG organism pathway
Organism: Spirosoma sp. KCTC 42546 (Prokaryotes > Bacteria > Bacteroidota > Spirosoma)
Derived from the reference map by orthology, which does not show that the pathway is active here.
Only part of this genome's gene assignments is listed here.

[Reaction sequence 1]
1) D-Fructose 6-phosphate <=> D-Mannose 6-phosphate. D-Mannose 6-phosphate <=> D-Fructose 6-phosphate (R00772, EC 5.3.1.8). Catalysed by mannose-6-phosphate isomerase: EXU85_06305.
2) D-Mannose 6-phosphate <=> D-Mannose 1-phosphate (R01818, EC 5.4.2.8). Catalysed by phosphomannomutase: glmM (EXU85_19465).
3) D-Mannose 1-phosphate => GDP-mannose. GTP + D-Mannose 1-phosphate <=> Diphosphate + GDP-mannose (R00885, EC 2.7.7.13). Catalysed by mannose-1-phosphate guanylyltransferase: EXU85_00975.

[Reaction sequence 2]
1) GDP-mannose => GDP-4-dehydro-6-deoxy-D-mannose. GDP-mannose <=> GDP-4-dehydro-6-deoxy-D-mannose + H2O (R00888, EC 4.2.1.47). Catalysed by GDPmannose 4,6-dehydratase: gmd (EXU85_00140), EXU85_32645.
2) GDP-4-dehydro-6-deoxy-D-mannose => GDP-L-fucose. GDP-L-fucose + NADP+ <=> GDP-4-dehydro-6-deoxy-D-mannose + NADPH + H+ (R05692, EC 1.1.1.271). Catalysed by GDP-L-fucose synthase: EXU85_01395.

[Further reactions]
* D-Fructose => D-Fructose 6-phosphate. ATP + D-Fructose <=> ADP + D-Fructose 6-phosphate (R00760, EC 2.7.1.4). Catalysed by fructokinase: EXU85_07980, EXU85_10515, EXU85_12530, EXU85_23095, EXU85_30195.
* D-Fructose 6-phosphate => D-Fructose 1,6-bisphosphate. ATP + D-Fructose 6-phosphate <=> ADP + D-Fructose 1,6-bisphosphate (R00756, EC 2.7.1.11). Catalysed by 6-phosphofructokinase 1: pfkA (EXU85_25895).
* D-Fructose 1,6-bisphosphate => D-Fructose 6-phosphate. D-Fructose 1,6-bisphosphate + H2O <=> D-Fructose 6-phosphate + Orthophosphate (R00762, EC 3.1.3.11). Catalysed by fructose-1,6-bisphosphatase I: EXU85_21150.
* D-Fructose 1,6-bisphosphate <=> D-Glyceraldehyde 3-phosphate. D-Fructose 1,6-bisphosphate <=> Glycerone phosphate + D-Glyceraldehyde 3-phosphate (R01068, EC 4.1.2.13). Catalysed by fructose-bisphosphate aldolase, class II: fbaA (EXU85_28355).
* D-Glyceraldehyde 3-phosphate <=> Glycerone phosphate (R01015, EC 5.3.1.1). Catalysed by triosephosphate isomerase (TIM): EXU85_34230.
* D-Fructose 1-phosphate <=> Glycerone phosphate + D-Glyceraldehyde (R02568, EC 4.1.2.13). Catalysed by fructose-bisphosphate aldolase, class II: fbaA.
* 1,4-beta-D-Mannan => D-Mannose. 1,4-beta-D-Mannan + (n-1) H2O <=> n D-Mannose (R01332, EC 3.2.1.78). Catalysed by mannan endo-1,4-beta-mannosidase: EXU85_34380.
* Fructan => D-Fructose. Fructan(n+1) + H2O <=> D-Fructose + Fructan(n) (R00879, EC 3.2.1.80). Catalysed by fructan beta-fructosidase: EXU85_23090, EXU85_26405.
* L-Rhamnose <=> L-Rhamnulose (R02437, EC 5.3.1.14). Catalysed by L-rhamnose isomerase / sugar isomerase: EXU85_17610.
* 2-Dehydro-3-deoxy-L-rhamnonate => 2,4-Diketo-3-deoxy-L-fuconate. 2-Dehydro-3-deoxy-L-rhamnonate + NAD+ <=> 2,4-Diketo-3-deoxy-L-fuconate + NADH + H+ (R11339, EC 1.1.1.401). Catalysed by 2-dehydro-3-deoxy-L-rhamnonate dehydrogenase (NAD+): EXU85_20030, EXU85_24690.
* 2,4-Diketo-3-deoxy-L-fuconate => (S)-Lactate. 2,4-Diketo-3-deoxy-L-fuconate + H2O <=> (S)-Lactate + Pyruvate (R10691, EC 3.7.1.26). Catalysed by 2,4-didehydro-3-deoxy-L-rhamnonate hydrolase: EXU85_24880.
* ADP-mannose => D-Mannose 1-phosphate. ADP-mannose + H2O <=> AMP + D-Mannose 1-phosphate (R02677, EC 3.6.1.21). Catalysed by ADP-sugar diphosphatase: EXU85_01600.
* D-Sorbitol <=> D-Fructose. D-Sorbitol + NAD+ <=> D-Fructose + NADH + H+ (R00875, EC 1.1.1.14). Catalysed by L-iditol 2-dehydrogenase: EXU85_08275, EXU85_28875.
* alpha-D-Glucose <=> D-Fructose (R00878, EC 5.3.1.5). Catalysed by xylose isomerase: xylA (EXU85_03375), xylA (EXU85_05730).
* D-Sorbitol => alpha-D-Glucose. D-Sorbitol + Oxygen <=> alpha-D-Glucose + Hydrogen peroxide (R11620, EC 1.1.3.41). Catalysed by alditol oxidase: EXU85_31715.
* D-Allose 6-phosphate <=> D-Allulose 6-phosphate (R09030, EC 5.3.1.6). Catalysed by ribose 5-phosphate isomerase B: rpiB (EXU85_13240).
* L-Fucono-1,5-lactone => L-Fuconate. L-Fucono-1,5-lactone + H2O <=> L-Fuconate (R10689, EC 3.1.1.120). Catalysed by L-fucono-1,5-lactonase: EXU85_08950, EXU85_24885.
* beta-L-Fucopyranose => L-Fucono-1,5-lactone. beta-L-Fucopyranose + NADP+ <=> L-Fucono-1,5-lactone + NADPH + H+ (R13105, EC 1.1.1.435). Catalysed by L-fucose dehydrogenase: EXU85_25560.
* D-Mannitol 1-phosphate <=> Mannitol. D-Mannitol 1-phosphate + H2O <=> Mannitol + Orthophosphate (R02167, EC 3.1.3.22). Catalysed by mannitol-1-/sugar-/sorbitol-6-/2-deoxyglucose-6-phosphatase: hxpB (EXU85_19425).

Name of this pathway: Fructose and mannose metabolism - Spirosoma sp. KCTC 42546
KEGG pathway spik00051
Class: Metabolism > Carbohydrate metabolism

[Modules complete in this genome]
* GDP-L-Fuc biosynthesis, GDP-Man => GDP-L-Fuc (M01016)
* GDP-Man biosynthesis, Fru-6P => GDP-Man (M01000)
